Aromatic amino acid biosynthesis in Isosphaera pallida ATCC 43644

Genome GCF_000186345.1 (Planctomycetota); 18 of 23 orthologous groups present.

- AroGA, 3-deoxy-D-arabino-heptulosonate 7-phosphate (DAHP) synthase (COG2876; EC 2.5.1.54): ISOP_RS12060 (WP_013565108.1, 337 aa), ISOP_RS18440 (WP_013566298.1, 341 aa)
- AroG1, 3-deoxy-D-arabino-heptulosonate 7-phosphate (DAHP) synthase (COG0722; EC 2.5.1.54): ISOP_RS11130 (WP_013564936.1, 368 aa)
- AroB, 3-dehydroquinate synthetase (COG0337; EC 4.2.3.4): ISOP_RS05650 (WP_013563941.1, 407 aa), ISOP_RS09795 (WP_013564689.1, 372 aa)
- AroD, 3-dehydroquinate dehydratase (COG0710; EC 4.2.1.10): ISOP_RS03400 (WP_013563522.1, 527 aa)
- AroE, Shikimate 5-dehydrogenase (COG0169; EC 1.1.1.25): ISOP_RS03400 (WP_013563522.1, 527 aa)
- AroK, Shikimate kinase (COG0703; EC 2.7.1.71): ISOP_RS03405 (WP_013563523.1, 236 aa)
- AroA, 5-enolpyruvylshikimate-3-phosphate synthase (COG0128; EC 2.5.1.19): ISOP_RS00720 (WP_013563015.1, 445 aa)
- AroC, Chorismate synthase (COG0082; EC 4.2.3.5): ISOP_RS04820 (WP_013563787.1, 396 aa)
- PheA, Chorismate mutase (COG1605; EC 5.4.99.5): ISOP_RS03800 (WP_013563593.1, 386 aa)
- PheA2, Prephenate dehydratase (COG0077; EC 4.2.1.51): ISOP_RS03800 (WP_013563593.1, 386 aa)
- TyrA, Prephenate dehydrogenase (COG0287; EC 1.3.1.12): ISOP_RS09750 (WP_013564680.1, 321 aa)
- TrpE, Anthranilate/para-aminobenzoate synthases component I (COG0147): ISOP_RS02870 (WP_013563417.1, 542 aa), ISOP_RS14155 (WP_168155914.1, 480 aa)
- PabA, Anthranilate/para-aminobenzoate synthase component II (glutamine amidotransferase) (COG0512): ISOP_RS18320 (WP_244420381.1, 200 aa)
- TrpD, Anthranilate phosphoribosyltransferase glycosyltransferase domain (COG0547; EC 2.4.2.18): ISOP_RS19675 (WP_013566517.1, 352 aa)
- TrpF, Phosphoribosylanthranilate isomerase (COG0135; EC 5.3.1.24): ISOP_RS02445 (WP_013563344.1, 245 aa)
- TrpC, Indole-3-glycerol phosphate synthase (COG0134; EC 4.1.1.48): ISOP_RS19655 (WP_013566514.1, 276 aa)
- TrpA, Tryptophan synthase alpha chain (COG0159; EC 4.2.1.20): ISOP_RS14930 (WP_013565650.1, 287 aa)
- TrpB, Tryptophan synthase beta chain (COG0133; EC 4.2.1.20): ISOP_RS14940 (WP_013565652.1, 427 aa)
Not found in this genome: AroG2 (COG3200), AroQ (COG0757), AroK2 (COG1685), AroH (COG4401), TrpB2 (COG1350)
